# Thiamine metabolism - Thermochromatium tepidum
KEGG pathway ttp00730
Organism: Thermochromatium tepidum (Prokaryotes > Bacteria > other Gammaproteobacteria > Thermochromatium)
The steps and any description are KEGG's general ones. This genome's genes are matched to them by orthology.
Class: Metabolism > Metabolism of cofactors and vitamins

## Thiamine biosynthesis, prokaryotes, AIR (+ DXP/glycine) => TMP/TPP (module M00895, partly present)
1. Sulfur-carrier protein => Adenylyl-[sulfur-carrier protein]. Reaction R07459. No gene is listed for this step.
2. Adenylyl-[sulfur-carrier protein] => Thiocarboxy-[sulfur-carrier protein]. Reaction R07461. No gene is listed for this step.
3. New starting compound: Glycine => Iminoglycine. Glycine + Oxygen <=> Iminoglycine + Hydrogen peroxide (R07463, EC 1.4.3.19). Catalysed by glycine oxidase: thiO (E6P07_06605).
4. 1-Deoxy-D-xylulose 5-phosphate + Iminoglycine + Thiocarboxy-[sulfur-carrier protein] => 2-[(2R,5Z)-2-Carboxy-4-methylthiazol-5(2H)-ylidene]ethyl phosphate. 1-Deoxy-D-xylulose 5-phosphate + Iminoglycine + Thiocarboxy-[sulfur-carrier protein] <=> 2-[(2R,5Z)-2-Carboxy-4-methylthiazol-5(2H)-ylidene]ethyl phosphate + Sulfur-carrier protein + 2 H2O (R10247, EC 2.8.1.10). Catalysed by thiazole synthase: E6P07_10170.
5. 2-[(2R,5Z)-2-Carboxy-4-methylthiazol-5(2H)-ylidene]ethyl phosphate => 2-(2-Carboxy-4-methylthiazol-5-yl)ethyl phosphate. Reaction R09977. No gene is listed for this step.
6. New starting compound: Aminoimidazole ribotide => 4-Amino-2-methyl-5-(phosphooxymethyl)pyrimidine. Aminoimidazole ribotide + S-Adenosyl-L-methionine <=> 4-Amino-2-methyl-5-(phosphooxymethyl)pyrimidine + 5'-Deoxyadenosine + L-Methionine + Formate + CO (R03472, EC 4.1.99.17). Catalysed by phosphomethylpyrimidine synthase: thiC (E6P07_09825).
7. 4-Amino-2-methyl-5-(phosphooxymethyl)pyrimidine => 4-Amino-5-hydroxymethyl-2-methylpyrimidine diphosphate. ATP + 4-Amino-2-methyl-5-(phosphooxymethyl)pyrimidine <=> ADP + 4-Amino-5-hydroxymethyl-2-methylpyrimidine diphosphate (R04509, EC 2.7.4.7). Catalysed by hydroxymethylpyrimidine/phosphomethylpyrimidine kinase: E6P07_13510.
8. 4-Amino-5-hydroxymethyl-2-methylpyrimidine diphosphate + 2-(2-Carboxy-4-methylthiazol-5-yl)ethyl phosphate => Thiamin monophosphate. 4-Amino-5-hydroxymethyl-2-methylpyrimidine diphosphate + 2-(2-Carboxy-4-methylthiazol-5-yl)ethyl phosphate <=> Thiamin monophosphate + Diphosphate + CO2 (R10712, EC 2.5.1.3). Catalysed by thiamine-phosphate pyrophosphorylase: E6P07_13500.
9. Thiamin monophosphate => Thiamin diphosphate. ATP + Thiamin monophosphate <=> ADP + Thiamin diphosphate (R00617, EC 2.7.4.16). Catalysed by thiamine-monophosphate kinase: thiL (E6P07_01660).

## Thiamine salvage pathway, HMP/HET => TMP (module M00899, partly present)
1. 5-(2-Hydroxyethyl)-4-methylthiazole => 4-Methyl-5-(2-phosphooxyethyl)thiazole. Reaction R04448. No gene is listed for this step.
2. New starting compound: 4-Amino-5-hydroxymethyl-2-methylpyrimidine => 4-Amino-2-methyl-5-(phosphooxymethyl)pyrimidine. ATP + 4-Amino-5-hydroxymethyl-2-methylpyrimidine <=> ADP + 4-Amino-2-methyl-5-(phosphooxymethyl)pyrimidine (R03471, EC 2.7.1.49). Catalysed by hydroxymethylpyrimidine/phosphomethylpyrimidine kinase: E6P07_13510.
3. 4-Amino-2-methyl-5-(phosphooxymethyl)pyrimidine => 4-Amino-5-hydroxymethyl-2-methylpyrimidine diphosphate. Reaction R04509 (E6P07_13510), as in step 7 of module M00895.
4. 4-Amino-5-hydroxymethyl-2-methylpyrimidine diphosphate + 4-Methyl-5-(2-phosphooxyethyl)thiazole => Thiamin monophosphate. 4-Amino-5-hydroxymethyl-2-methylpyrimidine diphosphate + 4-Methyl-5-(2-phosphooxyethyl)thiazole <=> Diphosphate + Thiamin monophosphate (R03223, EC 2.5.1.3). Catalysed by thiamine-phosphate pyrophosphorylase: E6P07_13500.

## Further reactions
Thiamin monophosphate => Thiamine. Thiamin monophosphate + H2O <=> Thiamine + Orthophosphate (R02135, EC 3.1.3.100). Catalysed by ribosome biogenesis GTPase / thiamine phosphate phosphatase: rsgA (E6P07_00625).
Thiamin diphosphate => Thiamin monophosphate. Thiamin diphosphate + H2O <=> Thiamin monophosphate + Orthophosphate (R00615, EC 3.6.1.-). Catalysed by ribosome biogenesis GTPase / thiamine phosphate phosphatase: rsgA.
Thiamin diphosphate => Thiamin triphosphate. Thiamin diphosphate + ADP <=> Thiamin triphosphate + AMP (R11319, EC 2.7.4.3). Catalysed by adenylate kinase: E6P07_08150.
D-Glyceraldehyde 3-phosphate + Pyruvate => 1-Deoxy-D-xylulose 5-phosphate. Pyruvate + D-Glyceraldehyde 3-phosphate <=> 1-Deoxy-D-xylulose 5-phosphate + CO2 (R05636, EC 2.2.1.7). Catalysed by 1-deoxy-D-xylulose-5-phosphate synthase: E6P07_12565.
